Lipopolysaccharide biosynthesis in unclassified Clostridiales 4 (metagenomic species pangenome msp_0783)
Subsystem of Gut microbiome atlas model msp_0783, a genome-scale metabolic model of unclassified Clostridiales 4 (metagenomic species pangenome msp_0783). It holds 3 reactions.
The model file names no subsystems; reactions are grouped by the subsystem or pathway that their identifiers have in BiGG, VMH, KEGG or MetaCyc, so a group may be only a fragment of its pathway.

reaction | equation | compartment | EC | gene rule | PMID
CTP:3-deoxy-D-manno-octulosonate cytidylyltransferase | CTP + KDO → PPi + CMP-KDO | cytosol | 2.7.7.38 | - | -
UDP-3-O-acetylglucosamine deacetylase | H2O + UDP-3-O-(beta-hydroxymyristoyl)-N-acetylglucosamine → Acetate + UDP-3-O-(beta-hydroxymyristoyl)-D-glucosamine | cytosol | 3.5.1.- | - | -
sedoheptulose 7-phosphate isomerase | Sedoheptulose7-phosphate ⇌ D-Glycero-D-manno-heptose7-phosphate | cytosol | 5.-.-.- | - | -